N-acetylneuraminate degradation in Brevibacterium picturae

Class: Amino-sugar metabolism. Proteins placed by automatic annotation (unreviewed entries).

Sub-pathway: D-fructose 6-phosphate from N-acetylneuraminate
Step 3 of 5: N-acylglucosamine-6-phosphate 2-epimerase (EC 5.1.3.9). Genes: SAMN04489751_1260 (A0A1H1PK45)
  an N-acyl-D-glucosamine 6-phosphate = an N-acyl-D-mannosamine 6-phosphate [RHEA:23932]
Step 5 of 5: glucosamine-6-phosphate deaminase (EC 3.5.99.6). Genes: nagB (SAMN04489751_1261, A0A1H1PK98)
  alpha-D-glucosamine 6-phosphate + H2O = beta-D-fructose 6-phosphate + NH4(+) [RHEA:12172]
